A KEGG organism pathway
Organism: Amycolatopsis japonica (Prokaryotes > Bacteria > Actinomycetota > Amycolatopsis)
Derived from the reference map by orthology, which does not show that the pathway is active here.

## Genes
ppiA (AJAP_00145): Putative peptidyl-prolyl cis-trans isomerase [K03767; EC 5.2.1.8]

Name of this pathway: Viral life cycle - HIV-1 - Amycolatopsis japonica
KEGG pathway aja03250
Class: Genetic Information Processing > Information processing in viruses
